Chromatin organisation > chromatin structure > DNA bending > architectural protein (HMG-B)
Saccharum spontaneum, MapMan bin assignment (PLAZA 5.0)

Identifier: 12.1.3.1
Parent bin: Chromatin organisation > chromatin structure > DNA bending

Genes assigned to this bin (22):
- Sspon.02G0008370-1A
- Sspon.02G0008370-2B
- Sspon.02G0008370-3C
- Sspon.02G0008370-4D
- Sspon.03G0009470-1A
- Sspon.03G0009470-2B
- Sspon.03G0009470-3C
- Sspon.03G0009470-4D
- Sspon.04G0006550-1A
- Sspon.04G0006550-2B
- Sspon.04G0006550-3C
- Sspon.04G0012380-2B
- Sspon.04G0012400-2C
- Sspon.04G0013980-1A
- Sspon.04G0013980-2B
- Sspon.04G0013980-3C
- Sspon.04G0013980-4D
- Sspon.06G0031090-1T
- Sspon.06G0031090-2D
- Sspon.08G0000620-1A
- Sspon.08G0000620-3C
- Sspon.08G0000620-4D
